Pathway: Aminoacyl-tRNA biosynthesis - Actinobaculum sp. 313
KEGG pathway actt00970
Organism: Actinobaculum sp. 313 (Prokaryotes > Bacteria > Actinomycetota > Actinobaculum)
Derived from the reference map by orthology, which does not show that the pathway is active here.
Class: Genetic Information Processing > Translation

Reactions
  L-Tyrosine => L-Tyrosyl-tRNA(Tyr). ATP + L-Tyrosine + tRNA(Tyr) <=> AMP + Diphosphate + L-Tyrosyl-tRNA(Tyr) (R02918, EC 6.1.1.1). Catalysed by tyrosyl-tRNA synthetase: DDD63_06495.
  L-Alanine => L-Alanyl-tRNA. ATP + L-Alanine + tRNA(Ala) <=> AMP + Diphosphate + L-Alanyl-tRNA (R03038, EC 6.1.1.7). Catalysed by alanyl-tRNA synthetase: DDD63_05955.
  L-Arginine => L-Arginyl-tRNA(Arg). ATP + L-Arginine + tRNA(Arg) <=> AMP + Diphosphate + L-Arginyl-tRNA(Arg) (R03646, EC 6.1.1.19). Catalysed by arginyl-tRNA synthetase: DDD63_09295.
  L-Asparaginyl-tRNA(Asn) => L-Aspartyl-tRNA(Asn). L-Asparaginyl-tRNA(Asn) + L-Glutamate + Orthophosphate + ADP <=> L-Aspartyl-tRNA(Asn) + L-Glutamine + ATP + H2O (R04212, EC 6.3.5.6). Catalysed by aspartyl-tRNA(Asn)/glutamyl-tRNA(Gln) amidotransferase subunit A: DDD63_08815; aspartyl-tRNA(Asn)/glutamyl-tRNA(Gln) amidotransferase subunit B: DDD63_08810; aspartyl-tRNA(Asn)/glutamyl-tRNA(Gln) amidotransferase subunit C: DDD63_08820.
  L-Cysteine => L-Cysteinyl-tRNA(Cys). ATP + L-Cysteine + tRNA(Cys) <=> AMP + Diphosphate + L-Cysteinyl-tRNA(Cys) (R03650, EC 6.1.1.16). Catalysed by cysteinyl-tRNA synthetase: DDD63_01375.
  Glutaminyl-tRNA => L-Glutamyl-tRNA(Gln). Glutaminyl-tRNA + L-Glutamate + Orthophosphate + ADP <=> L-Glutamyl-tRNA(Gln) + L-Glutamine + ATP + H2O (R03905, EC 6.3.5.7). Catalysed by aspartyl-tRNA(Asn)/glutamyl-tRNA(Gln) amidotransferase subunit A: DDD63_08815; aspartyl-tRNA(Asn)/glutamyl-tRNA(Gln) amidotransferase subunit B: DDD63_08810; aspartyl-tRNA(Asn)/glutamyl-tRNA(Gln) amidotransferase subunit C: DDD63_08820.
  L-Histidine => L-Histidyl-tRNA(His). ATP + L-Histidine + tRNA(His) <=> AMP + Diphosphate + L-Histidyl-tRNA(His) (R03655, EC 6.1.1.21). Catalysed by histidyl-tRNA synthetase: DDD63_06565.
  L-Isoleucine => L-Isoleucyl-tRNA(Ile). ATP + L-Isoleucine + tRNA(Ile) <=> AMP + Diphosphate + L-Isoleucyl-tRNA(Ile) (R03656, EC 6.1.1.5). Catalysed by isoleucyl-tRNA synthetase: DDD63_08190.
  L-Methionyl-tRNA + 10-Formyltetrahydrofolate <=> Tetrahydrofolate + N-Formylmethionyl-tRNA (R03940, EC 2.1.2.9). Catalysed by methionyl-tRNA formyltransferase: DDD63_06085.
  L-Phenylalanine => L-Phenylalanyl-tRNA(Phe). ATP + L-Phenylalanine + tRNA(Phe) <=> AMP + Diphosphate + L-Phenylalanyl-tRNA(Phe) (R03660, EC 6.1.1.20). Catalysed by phenylalanyl-tRNA synthetase alpha chain: DDD63_05715; phenylalanyl-tRNA synthetase beta chain: DDD63_05720.
  L-Proline => L-Prolyl-tRNA(Pro). ATP + L-Proline + tRNA(Pro) <=> AMP + Diphosphate + L-Prolyl-tRNA(Pro) (R03661, EC 6.1.1.15). Catalysed by prolyl-tRNA synthetase: DDD63_07690.
  L-Serine => L-Seryl-tRNA(Ser). ATP + L-Serine + tRNA(Ser) <=> AMP + Diphosphate + L-Seryl-tRNA(Ser) (R03662, EC 6.1.1.11). Catalysed by seryl-tRNA synthetase: DDD63_00930.
  L-Threonine => L-Threonyl-tRNA(Thr). ATP + L-Threonine + tRNA(Thr) <=> AMP + Diphosphate + L-Threonyl-tRNA(Thr) (R03663, EC 6.1.1.3). Catalysed by threonyl-tRNA synthetase: DDD63_06655.
  L-Tryptophan => L-Tryptophanyl-tRNA(Trp). ATP + L-Tryptophan + tRNA(Trp) <=> AMP + Diphosphate + L-Tryptophanyl-tRNA(Trp) (R03664, EC 6.1.1.2). Catalysed by tryptophanyl-tRNA synthetase: trpS (DDD63_09095).
  L-Aspartate => L-Aspartyl-tRNA(Asp). tRNA(Asp) + L-Aspartate + ATP <=> L-Aspartyl-tRNA(Asp) + Diphosphate + AMP (R05577, EC 6.1.1.12). Catalysed by aspartyl-tRNA synthetase: DDD63_05735.
  L-Glutamate => L-Glutamyl-tRNA(Glu). tRNA(Glu) + L-Glutamate + ATP <=> L-Glutamyl-tRNA(Glu) + Diphosphate + AMP (R05578, EC 6.1.1.17). Catalysed by glutamyl-tRNA synthetase: DDD63_10710, DDD63_04855.
  L-Serine => L-Seryl-tRNA(Sec). ATP + L-Serine + tRNA(Sec) <=> AMP + Diphosphate + L-Seryl-tRNA(Sec) (R08218, EC 6.1.1.11). Catalysed by seryl-tRNA synthetase: DDD63_00930.

Other genes on the map
  DDD63_01705: tRNA-Ala [K14218]
  DDD63_05120: tRNA-Ala [K14218]
  DDD63_00045: tRNA-Ala [K14218]
  DDD63_01655: tRNA-Arg [K14219]
  DDD63_00825: tRNA-Arg [K14219]
  DDD63_08470: tRNA-Arg [K14219]
  DDD63_09300: tRNA-Arg [K14219]
  DDD63_07170: tRNA-Asn [K14220]
  DDD63_10255: tRNA-Asp [K14221]
  DDD63_06670: tRNA-Cys [K14222]
  DDD63_04865: tRNA-Gln [K14223]
  DDD63_02520: tRNA-Gln [K14223]
  DDD63_04875: tRNA-Glu [K14224]
  DDD63_10250: tRNA-Glu [K14224]
  DDD63_04870: tRNA-Glu [K14224]
  DDD63_06675: tRNA-Gly [K14225]
  DDD63_11025: tRNA-Gly [K14225]
  DDD63_08275: tRNA-Gly [K14225]
  DDD63_08635: tRNA-His [K14226]
  DDD63_00040: tRNA-Ile [K14227]
  DDD63_00190: tRNA-Leu [K14228]
  DDD63_02635: tRNA-Leu [K14228]
  DDD63_06230: tRNA-Leu [K14228]
  DDD63_05895: tRNA-Leu [K14228]
  DDD63_04785: tRNA-Leu [K14228]
  DDD63_08665: tRNA-Lys [K14229]
  DDD63_10185: tRNA-Lys [K14229]
  DDD63_09040: tRNA-Met [K14230]
  DDD63_03495: tRNA-Met [K14230]
  DDD63_07200: tRNA-Met [K14230]
  DDD63_10260: tRNA-Phe [K14231]
  DDD63_06200: tRNA-Pro [K14232]
  DDD63_08260: tRNA-Pro [K14232]
  DDD63_01185: tRNA-Pro [K14232]
  DDD63_01405: tRNA-Ser [K14233]
  DDD63_00865: tRNA-Ser [K14233]
  DDD63_00885: tRNA-Ser [K14233]
  DDD63_00945: tRNA-Ser [K14233]
  DDD63_01340: tRNA-Thr [K14234]
  DDD63_03490: tRNA-Thr [K14234]
  DDD63_01470: tRNA-Thr [K14234]
  DDD63_03530: tRNA-Trp [K14235]
  DDD63_03485: tRNA-Tyr [K14236]
  DDD63_06680: tRNA-Val [K14237]
  DDD63_07115: tRNA-Val [K14237]
  DDD63_06665: tRNA-Val [K14237]
